L-proline degradation into L-glutamate in Cordyceps militaris CM01

Class: Amino-acid degradation. Proteins placed by automatic annotation (unreviewed entries).

Sub-pathway: L-glutamate from L-proline
Step 2 of 2: L-glutamate gamma-semialdehyde dehydrogenase (EC 1.2.1.88). Genes: CCM_06901 (G3JLA7)
  L-glutamate 5-semialdehyde + NAD(+) + H2O = L-glutamate + NADH + 2 H(+) [RHEA:30235]
